# Viral life cycle - HIV-1 - Oerskovia sp. KBS0722
KEGG pathway oek03250
Organism: Oerskovia sp. KBS0722 (Prokaryotes > Bacteria > Actinomycetota > Oerskovia)
The steps and any description are KEGG's general ones. This genome's genes are matched to them by orthology.
Class: Genetic Information Processing > Information processing in viruses

[Genes]
* FFI11_003810: peptidylprolyl isomerase [K03767; EC 5.2.1.8]
